A KEGG organism pathway
Organism: Fretibacterium fastidiosum (Prokaryotes > Bacteria > Synergistota > Fretibacterium)
The steps and any description are KEGG's general ones. This genome's genes are matched to them by orthology.
Only part of this genome's gene assignments is listed here.

Reactions
* 3-Phospho-D-glycerate => 3-Phospho-D-glyceroyl phosphate. ATP + 3-Phospho-D-glycerate <=> ADP + 3-Phospho-D-glyceroyl phosphate (R01512, EC 2.7.2.3). Catalysed by phosphoglycerate kinase: SY1_21670.
* 3-Phospho-D-glyceroyl phosphate => D-Glyceraldehyde 3-phosphate. D-Glyceraldehyde 3-phosphate + Orthophosphate + NAD+ <=> 3-Phospho-D-glyceroyl phosphate + NADH + H+ (R01061, EC 1.2.1.12). Catalysed by glyceraldehyde 3-phosphate dehydrogenase (phosphorylating): SY1_23600.
* D-Glyceraldehyde 3-phosphate <=> Glycerone phosphate (R01015, EC 5.3.1.1). Catalysed by triosephosphate isomerase (TIM): SY1_21680.
* D-Glyceraldehyde 3-phosphate + Glycerone phosphate => D-Fructose 1,6-bisphosphate. D-Fructose 1,6-bisphosphate <=> Glycerone phosphate + D-Glyceraldehyde 3-phosphate (R01068, EC 4.1.2.13). Catalysed by fructose-bisphosphate aldolase, class I: SY1_15090.
* D-Fructose 1,6-bisphosphate => D-Fructose 6-phosphate. D-Fructose 1,6-bisphosphate + H2O <=> D-Fructose 6-phosphate + Orthophosphate (R00762, EC 3.1.3.11). Catalysed by fructose-1,6-bisphosphatase II: SY1_01900.
* D-Erythrose 4-phosphate + Glycerone phosphate => Sedoheptulose 1,7-bisphosphate. Sedoheptulose 1,7-bisphosphate <=> Glycerone phosphate + D-Erythrose 4-phosphate (R01829, EC 4.1.2.13). Catalysed by fructose-bisphosphate aldolase, class I: SY1_15090.
* Pyruvate => Phosphoenolpyruvate. ATP + Pyruvate + Orthophosphate <=> AMP + Phosphoenolpyruvate + Diphosphate (R00206, EC 2.7.9.1). Catalysed by pyruvate, orthophosphate dikinase: SY1_06350.
* Oxaloacetate => Phosphoenolpyruvate. ATP + Oxaloacetate <=> ADP + Phosphoenolpyruvate + CO2 (R00341, EC 4.1.1.49). Catalysed by phosphoenolpyruvate carboxykinase (ATP): SY1_02050.

This pathway is Carbon fixation in photosynthetic organisms - Fretibacterium fastidiosum.
KEGG pathway sbr00710
Class: Metabolism > Energy metabolism
